A KEGG organism pathway
Organism: Mycolicibacterium diernhoferi (Prokaryotes > Bacteria > Actinomycetota > Mycolicibacterium)
Genes are placed on KEGG's reference pathway by orthology. The organism may not use every step.

[Interactions and regulation (reference wiring, genes placed by orthology)]
K0O62_01985 [nagZ]/K0O62_22620 [nagZ] indirectly inhibits K0O62_16160 [blaI].
K0O62_16160 [blaI] represses expression of bla.
bla inhibits beta-Lactam antibiotics.
beta-Lactam antibiotics inhibits K0O62_17690 [ftsI].
beta-Lactam antibiotics activates K0O62_16165 [blaR1].
K0O62_16165 [blaR1] inhibits K0O62_16160 [blaI].

[Genes]
K0O62_01985: glycoside hydrolase family 3 protein [K01207; EC 3.2.1.52]
K0O62_22620: protein kinase [K01207; EC 3.2.1.52]
K0O62_16165: M56 family metallopeptidase [K02172]
K0O62_16160: BlaI/MecI/CopY family transcriptional regulator [K02171]
bla (K0O62_11950): class A beta-lactamase [K17836; EC 3.5.2.6]
K0O62_17690: penicillin-binding protein 2 [K03587; EC 3.4.16.4]

Name of this pathway: beta-Lactam resistance - Mycolicibacterium diernhoferi
KEGG pathway mdf01501
Class: Human Diseases > Drug resistance: antimicrobial

[Modules complete in this genome]
beta-Lactam resistance, Bla system (M00627)
